cyanide detoxification I

Organism: Zea mays CML333
Source: MaizeGDB_E2P2_CML333 E2P2 pathway table (computationally predicted pathway/genome database)

Reaction steps:
1. L-cysteine + hydrogen cyanide => hydrogen sulfide + 3-cyano-L-alanine + H+ (EC 4.4.1.9; L-3-CYANOALANINE-SYNTHASE-RXN)
   enzyme: L-3-cyanoalanine synthase, encoded by Zm00026ab089040
2. H+ + 2 H2O + 3-cyano-L-alanine => ammonium + L-aspartate (EC 3.5.5.4; 3.5.5.4-RXN)
   enzyme: cyanoalanine nitrilase, encoded by Zm00026ab187020, Zm00026ab250840
3. H+ + H2O + 3-cyano-L-alanine <=> L-asparagine (EC 4.2.1.65; 3-CYANOALANINE-HYDRATASE-RXN)
   no enzyme is linked to this step in the database
   follows step 1

Genes (3): Zm00026ab089040, Zm00026ab187020, Zm00026ab250840

Identifier: ASPSYNII-PWY
Synonyms: asparagine biosynthesis II; β-cyanoalanine biosynthesis; cyanide detoxification
Pathway class: Degradation/Utilization/Assimilation - Other; L-asparagine Biosynthesis; Cyanide Detoxification
Linked pathways: hydrogen cyanide -> cyanide degradation
Evidence in the reference record: computational, curator inference
References: PMID 16786295, 11060302, 10889265

Summary (from the reference record of this pathway):
Since the early 1960s, studies have shown that C-14 labelled hydrocyanic acid can be incorporated to asparagine in the seedlings of an array of plants, including sorghum, barley, pea, flax, and soybean [PMID 4798760]. Enzymes that catalyze the two sequential reactions, β-cyanoalanine synthase and β-cyanoalanine hydrolase have been isolated and their enzyme activities have been confirmed in Arabidopsis and other higher plants[PMID 4627358, 11060302, 1055433, 10845460, 10889265]. However the significance of this pathway in asparagine biosynthesis is still not clear. It is argued that it may only serve a role in cyanide detoxification[PMID 4627358, 11060302]. Cyanide is toxic to all living cells. It is a by-product of ethylene biosynthesis in plants (see ethylene biosynthesis I (plants)) and is detoxified to β-cyanoalanine, a non-protein amino acid. β-cyanoalanine is wide-spread in higher plants and is neurotoxic to many animals. It can serve as a plant defense molecule against predators. In many plants, β-cyanoalanine can be further metabolized to asparagine and aspartate[PMID 11060302]. In addition to be a byproduct of ethylene biosynthesis, cyanide is also released from cyanogenic plants, as a defense mechanism (see linamarin degradation).
